3-deoxy-D-manno-octulosonate biosynthesis in marine gamma proteobacterium HTCC2143

Class: Carbohydrate biosynthesis. Proteins placed by automatic annotation (unreviewed entries).

Sub-pathway: 3-deoxy-D-manno-octulosonate from D-ribulose 5-phosphate
Step 2 of 3: 3-deoxy-8-phosphooctulonate synthase (EC 2.5.1.55). Genes: kdsA (GP2143_03089, A0YEN9)
  D-arabinose 5-phosphate + phosphoenolpyruvate + H2O = 3-deoxy-alpha-D-manno-2-octulosonate-8-phosphate + phosphate [RHEA:14053]
